Organism: Byssothecium circinans. Proteins placed by automatic annotation (unreviewed entries).

Sub-pathway: acetoacetyl-CoA from succinyl-CoA
Step 1 of 1: 3-oxoacid CoA-transferase (EC 2.8.3.5). Genes: CC80DRAFT_118369 (A0A6A5TR53), CC80DRAFT_486823 (A0A6A5UI22)
  a 3-oxo acid + succinyl-CoA = a 3-oxoacyl-CoA + succinate [RHEA:24564]

Pathway: succinyl-CoA degradation (ketone metabolism) in Byssothecium circinans.
